Vitamins and Cofactor Biosynthesis in Deinococcus wulumuqiensis R13
Subsystem of EMBL GEMs Deinococcus wulumuqiensis R13, a genome-scale metabolic model of Deinococcus wulumuqiensis R13. It holds 9 reactions and 10 genes.
The model file names no subsystems; reactions are grouped by the subsystem or pathway that their identifiers have in BiGG, VMH, KEGG or MetaCyc, so a group may be only a fragment of its pathway.

- Coenzyme A + H2O -> 2 H+ + Pantetheine 4'-phosphate + Adenosine 3',5'-bisphosphate in the cytosol. Acyl Carrier Protein Synthase (EC 3.6.1.-), encoded by WP_017869933.1.
- Chorismate + H+ + IMP + Phosphoenolpyruvate -> CO2 + 2 Phosphate + Pyruvate + Futalosine in the cytosol. Futalosine synthase, encoded by WP_017871439.1.
- H2O + Futalosine -> Hypoxanthine + De-hypoxanthine futalosine in the cytosol. Futalosine hydrolase (EC 3.2.2.26), encoded by WP_017869565.1.
- 2 S-Adenosyl-L-methionine + 2 Flavodoxin reduced + De-hypoxanthine futalosine -> 2 5'-Deoxyadenosine + 2 Flavodoxin semi oxidized + 2 L-Methionine + Cyclic de-hypoxanthine futalosine in the cytosol. Dehypoxanthinylfutalosine cyclase, encoded by WP_017871437.1 or WP_040384474.1.
- Cyclic de-hypoxanthine futalosine -> 1,4-Dihydroxy-2-naphthoate + D-Glyceraldehyde in the cytosol. 1,4-dihydroxy-6-naphthoate synthase, encoded by WP_017871340.1.
- D-4'-Phosphopantothenate + CTP + L-Cysteine -> N-((R)-4-Phosphopantothenoyl)-L-cysteine + CDP + H+ + Phosphate in the cytosol. Phosphopantothenate-cysteine ligase (EC 6.3.2.5), encoded by WP_017870927.1.
- 2 S-Adenosyl-L-methionine + Coproporphyrinogen III + 2 Nicotinamide adenine dinucleotide phosphate - reduced + 2 Ferredoxin (oxidized form 4:2) -> 2 CO2 + 2 5'-Deoxyadenosine + 2 H+ + 2 L-Methionine + 2 Nicotinamide adenine dinucleotide phosphate + Protoporphyrinogen IX + 2 Ferredoxin (reduced form 4:2) in the cytosol. Oxygen Independent coproporphyrinogen-III oxidase, encoded by WP_017869722.1.
- 2-C-methyl-D-erythritol 2,4-cyclodiphosphate + H+ + Ferredoxin (reduced form 4:2) -> 1-hydroxy-2-methyl-2-(E)-butenyl 4-diphosphate + H2O + Ferredoxin (oxidized form 4:2) in the cytosol. 2C-methyl-D-erythritol 2,4 cyclodiphosphate dehydratase, encoded by WP_017871942.1.
- 3 Flavin adenine dinucleotide oxidized + Protoporphyrinogen IX -> 3 Flavin adenine dinucleotide reduced + Protoporphyrin in the cytosol. Protoporphyrinogen oxidase (anaerobic, FAD), encoded by WP_081608280.1.